Organism: Schrenkiella parvula
Source: MapMan bin assignment (PLAZA 5.0)

Genes assigned to this bin (1):
- Sp1g41160

MapMan bin: RNA processing > messenger ribonucleoparticle (mRNP) export > mRNP remodeling > regulatory factor (LNO1)
Identifier: 16.10.3.3
Parent bin: RNA processing > messenger ribonucleoparticle (mRNP) export > mRNP remodeling
